Secondary metabolism > terpenoids > terpenoid synthesis > carotenoid metabolism > PDS phytoene desaturase
Galdieria sulphuraria, MapMan bin assignment (Mercator4 X4, Ensembl Plants 39)

Identifier: 9.1.3.4.2
Parent bin: Secondary metabolism > terpenoids > terpenoid synthesis > carotenoid metabolism

Genes assigned to this bin (1):
- Gasu_46720 (phytoene dehydrogenase, phytoene desaturase)
